Sulfur metabolism in Kibdelosporangium phytohabitans KLBMP1111
Subsystem of EMBL GEMs Kibdelosporangium phytohabitans KLBMP1111, a genome-scale metabolic model of Kibdelosporangium phytohabitans KLBMP1111. It holds 4 reactions and 4 genes.
The model file names no subsystems; reactions are grouped by the subsystem or pathway that their identifiers have in BiGG, VMH, KEGG or MetaCyc, so a group may be only a fragment of its pathway.

- Reduced FMN + O2 + Taurine => Aminoacetaldehyde + FMN + H+ + H2O + Sulfite in the cytosol. FMNH2 dependent monooxygenase, encoded by WP_054296125.1.
- Aminoacetaldehyde + H2O + NAD+ => Glycine + 2 H+ + NADH in the cytosol. Aminoacetaldehyde oxidation, encoded by WP_063809973.1.
- H2O + Bimane conjugated mycothiol (mtb) => 1D-myo-inositol 2-deoxy-D-glucopyranoside + Acetyl-cystine-bimane in the cytosol. MSHAMID, encoded by WP_054288557.1.
- Acetyl-CoA + Cys-1D-myo-inositol 2-deoxy-D-glucopyranoside => CoA + Mycothiol (reduced) in the cytosol. Mycothiol synthase, encoded by WP_054296039.1.